Organism: Aeromicrobium terrae. Proteins placed by automatic annotation (unreviewed entries).

Sub-pathway: menaquinol from 1,4-dihydroxy-2-naphthoate
Step 1 of 2: 1,4-dihydroxy-2-naphthoate polyprenyltransferase (EC 2.5.1.74). Genes: menA (FHP06_11560, A0A5C8NF86)
  an all-trans-polyprenyl diphosphate + 1,4-dihydroxy-2-naphthoate + H(+) = a 2-demethylmenaquinol + CO2 + diphosphate [RHEA:26478]
Step 2 of 2: demethylmenaquinone methyltransferase (EC 2.1.1.163). Genes: menG (FHP06_11620, A0A5C8NEU8)
  a 2-demethylmenaquinol + S-adenosyl-L-methionine = a menaquinol + S-adenosyl-L-homocysteine + H(+) [RHEA:42640]

Not placed at a step:
Member: o-succinylbenzoate synthase (EC 4.2.1.113). Genes: menC (FHP06_11580, A0A5C8NHU7)
  (1R,6R)-6-hydroxy-2-succinyl-cyclohexa-2,4-diene-1-carboxylate = 2-succinylbenzoate + H2O [RHEA:10196]
Member: 2-succinyl-5-enolpyruvyl-6-hydroxy-3-cyclohexene-1-carboxylic-acid synthase (EC 2.2.1.9). Genes: menD (FHP06_11585, A0A5C8NGM1)
  isochorismate + 2-oxoglutarate + H(+) = 5-enolpyruvoyl-6-hydroxy-2-succinyl-cyclohex-3-ene-1-carboxylate + CO2 [RHEA:25593]
Member: 1,4-dihydroxy-2-naphthoyl-CoA synthase (EC 4.1.3.36). Genes: menB (FHP06_10900, A0A5C8NHX5)
  2-succinylbenzoyl-CoA + H(+) = 1,4-dihydroxy-2-naphthoyl-CoA + H2O [RHEA:26562]

Pathway: menaquinone biosynthesis (quinol/quinone metabolism) in Aeromicrobium terrae.
